L-methionine biosynthesis via de novo pathway in Gimesia panareensis

Class: Amino-acid biosynthesis. Proteins placed by automatic annotation (unreviewed entries).

Sub-pathway: L-homoserine from L-aspartate
Step 1 of 3: aspartate kinase (EC 2.7.2.4). Genes: lysC (Enr10x_24210, A0A517Q637), yclM (Enr10x_30890, A0A517Q801)
  L-aspartate + ATP = 4-phospho-L-aspartate + ADP [RHEA:23776]
Step 2 of 3: aspartate-semialdehyde dehydrogenase (EC 1.2.1.11). Genes: asd (Enr10x_26060, A0A517Q6M6)
  L-aspartate 4-semialdehyde + phosphate + NADP(+) = 4-phospho-L-aspartate + NADPH + H(+) [RHEA:24284]
Step 3 of 3: homoserine dehydrogenase (EC 1.1.1.3). Genes: hom (Enr10x_04780, A0A517Q0M7)
  L-homoserine + NADP(+) = L-aspartate 4-semialdehyde + NADPH + H(+) [RHEA:15761]

Sub-pathway: L-methionine from L-homocysteine (MetE route)
Step 1 of 1: 5-methyltetrahydropteroyltriglutamate--homocysteine S-methyltransferase (EC 2.1.1.14). Genes: metE (Enr10x_09510, A0A517Q1Z3)
  5-methyltetrahydropteroyltri-L-glutamate + L-homocysteine = tetrahydropteroyltri-L-glutamate + L-methionine [RHEA:21196]

Sub-pathway: L-methionine from L-homocysteine (MetH route)
Step 1 of 1: methionine synthase (EC 2.1.1.13). Genes: metH (Enr10x_17360, A0A517Q497)
  (6S)-5-methyl-5,6,7,8-tetrahydrofolate + L-homocysteine = (6S)-5,6,7,8-tetrahydrofolate + L-methionine [RHEA:11172]

Sub-pathway: O-acetyl-L-homoserine from L-homoserine
Step 1 of 1: homoserine O-acetyltransferase (EC 2.3.1.31). Genes: metX (Enr10x_45880, A0A517QC80)
  L-homoserine + acetyl-CoA = O-acetyl-L-homoserine + CoA [RHEA:13701]
